Organism: Brassica napus
Source: PlantRegMap
Method: promoter motif matches that lie in conserved elements or pass the FunTFBS conservation filter

Targets with a functional binding site (FunTFBS) (31):
BnaA01g17610D, BnaC02g13760D, BnaC07g48860D, BnaCnng07220D, BnaA01g29470D, BnaCnng23060D, BnaA07g05550D, BnaA08g10460D, BnaA09g00570D, BnaCnng30240D, BnaC02g03430D, BnaA07g19540D, BnaC04g11620D, BnaC09g22160D, BnaA06g06140D, BnaA01g00880D, BnaA03g19390D, BnaA05g11910D, BnaA06g04760D, BnaA10g24780D, BnaC06g12330D, BnaC03g00330D, BnaC07g42040D, BnaC03g74450D, BnaC04g40730D,
BNAC04G12490D, BnaC02g41150D, BnaA03g37500D, BnaC03g39060D, BnaC01g00800D, BnaA08g03900D

Regulon: BnaC04g07080D targets
